L-lysine biosynthesis via DAP pathway in Sneathiella litorea

Class: Amino-acid biosynthesis. Proteins placed by automatic annotation (unreviewed entries).

Sub-pathway: (S)-tetrahydrodipicolinate from L-aspartate
Step 1 of 4: aspartate kinase (EC 2.7.2.4). Genes: GQE98_00055 (A0A6L8W217)
  L-aspartate + ATP = 4-phospho-L-aspartate + ADP [RHEA:23776]
Step 2 of 4: aspartate-semialdehyde dehydrogenase (EC 1.2.1.11). Genes: asd (GQE98_02300, A0A6L8W5E8)
  L-aspartate 4-semialdehyde + phosphate + NADP(+) = 4-phospho-L-aspartate + NADPH + H(+) [RHEA:24284]
Step 3 of 4: 4-hydroxy-tetrahydrodipicolinate synthase (EC 4.3.3.7). Genes: dapA (GQE98_09110, A0A6L8W8U0)
  L-aspartate 4-semialdehyde + pyruvate = (2S,4S)-4-hydroxy-2,3,4,5-tetrahydrodipicolinate + H2O + H(+) [RHEA:34171]
Step 4 of 4: 4-hydroxy-tetrahydrodipicolinate reductase (EC 1.17.1.8). Genes: dapB (GQE98_04580, A0A6L8W4E6)
  (S)-2,3,4,5-tetrahydrodipicolinate + NADP(+) + H2O = (2S,4S)-4-hydroxy-2,3,4,5-tetrahydrodipicolinate + NADPH + H(+) [RHEA:35331]
  (S)-2,3,4,5-tetrahydrodipicolinate + NAD(+) + H2O = (2S,4S)-4-hydroxy-2,3,4,5-tetrahydrodipicolinate + NADH + H(+) [RHEA:35323]

Sub-pathway: LL-2,6-diaminopimelate from (S)-tetrahydrodipicolinate (succinylase route)
Step 1 of 3: 2,3,4,5-tetrahydropyridine-2,6-dicarboxylate N-succinyltransferase (EC 2.3.1.117). Genes: dapD (GQE98_01800, A0A6L8W3T0)
  (S)-2,3,4,5-tetrahydrodipicolinate + succinyl-CoA + H2O = (S)-2-succinylamino-6-oxoheptanedioate + CoA [RHEA:17325]
Step 3 of 3: succinyl-diaminopimelate desuccinylase (EC 3.5.1.18). Genes: dapE (GQE98_01810, A0A6L8W315), GQE98_03245 (A0A6L8W587)
  N-succinyl-(2S,6S)-2,6-diaminopimelate + H2O = (2S,6S)-2,6-diaminopimelate + succinate [RHEA:22608]

Sub-pathway: DL-2,6-diaminopimelate from LL-2,6-diaminopimelate
Step 1 of 1: diaminopimelate epimerase (EC 5.1.1.7). Genes: dapF (GQE98_02345, A0A6L8W319)
  (2S,6S)-2,6-diaminopimelate = meso-2,6-diaminopimelate [RHEA:15393]

Sub-pathway: L-lysine from DL-2,6-diaminopimelate
Step 1 of 1: diaminopimelate decarboxylase (EC 4.1.1.20). Genes: lysA (GQE98_04685, A0A6L8W5D4)
  meso-2,6-diaminopimelate + H(+) = L-lysine + CO2 [RHEA:15101]
